IFNG signaling activates MAPKs

Organism: Gallus gallus
Source: Reactome R-GGA-9732724

Inferred computationally, by protein orthology, from the curated human pathway; names of forms and residue numbers follow that pathway's proteins.

Evidence (PubMed): 9446616, 10067896

Parent pathway: Interferon gamma signaling

Steps in order:

Step 1. Activated JAK1 binds RAF1
Equation: RAF1 [cytosol] + IFNG:IFNGR1:p-JAK1:IFNGR2:p-JAK2 [plasma membrane] → IFNG:p-IFNGR1:p-JAK1:IFNGR2:p-JAK2:RAF1 [plasma membrane]
Where:
  IFNG:IFNGR1:p-JAK1:IFNGR2:p-JAK2 = complex of IFNG dimer, IFNGR complex with p-JAK
  IFNG dimer = complex of 2 IFNG
  IFNGR complex with p-JAK = complex of 2 IFNGR1:p-JAK1, 2 IFNGR2:p-JAK2
  IFNGR1:p-JAK1 = complex of p-Y-JAK1, IFNGR1
  p-Y-JAK1: with O4'-phospho-L-tyrosine
  IFNGR2:p-JAK2 = complex of p-Y1007-JAK2, IFNGR2
  p-Y1007-JAK2: with O4'-phospho-L-tyrosine at 1007
  IFNG:p-IFNGR1:p-JAK1:IFNGR2:p-JAK2:RAF1 = complex of IFNG:p-IFNGR1:p-JAK1:IFNGR2:p-JAK2, RAF1
  IFNG:p-IFNGR1:p-JAK1:IFNGR2:p-JAK2 = complex of p-IFNGR1:pJAK1:IFNGR2:p-JAK2, IFNG dimer
  p-IFNGR1:pJAK1:IFNGR2:p-JAK2 = complex of 2 p-IFNGR1:p-JAK1, 2 IFNGR2:p-JAK2
  p-IFNGR1:p-JAK1 = complex of phospho-IFNGR1, p-Y-JAK1
  phospho-IFNGR1: with O4'-phospho-L-tyrosine at 457
Evidence (PubMed): 9446616
Follows, from another pathway: Transphosphorylation of JAK1 (in Interferon gamma signaling)
Leads to: step 2

Step 2. JAK1-mediated phosphorylation of RAF1
Equation: ATP [cytosol] + IFNG:p-IFNGR1:p-JAK1:IFNGR2:p-JAK2:RAF1 [plasma membrane] → ADP [cytosol] + IFNG:p-IFNGR1:p-JAK1:IFNGR2:p-JAK2:p-Y-RAF1 [plasma membrane]
Catalysed by: IFNG:p-IFNGR1:p-JAK1:IFNGR2:p-JAK2:RAF1 [plasma membrane], protein tyrosine kinase activity (active unit: p-Y-JAK1) (EC 2.7.10.2)
Where:
  IFNG:p-IFNGR1:p-JAK1:IFNGR2:p-JAK2:p-Y-RAF1 = complex of p-Y-RAF1, IFNG:p-IFNGR1:p-JAK1:IFNGR2:p-JAK2
  p-Y-RAF1: with O4'-phospho-L-tyrosine
Evidence (PubMed): 9446616
Leads to: step 3

Step 3. JAK1-activated RAF1 phosphorylates MAPKs
Equation: 2 ATP + MAPK3 → 2 ADP + p-T185,Y187 MAPK1 dimer
Compartment: cytosol
Catalysed by: IFNG:p-IFNGR1:p-JAK1:IFNGR2:p-JAK2:p-Y-RAF1 [plasma membrane], protein kinase activity (active unit: p-Y-RAF1)
Where:
  p-T185,Y187 MAPK1 dimer = complex of 2 phospho-MAPK3
  phospho-MAPK3: with O-phospho-L-threonine at 185, O4'-phospho-L-tyrosine at 187
Evidence (PubMed): 9446616, 10067896
Leads on, in another pathway, to: MAPK1 and MAPK3 phosphorylate SMAD2 and SMAD3 (in Downregulation of SMAD2/3:SMAD4 transcriptional activity); JAK2-activated MAPKs phosphorylate YBX1 (in Interferon gamma signaling)

Genes (7): IFNG, IFNGR1, IFNGR2, JAK1, JAK2, MAPK3, RAF1